Organism: Mohoua ochrocephala. Proteins placed by automatic annotation (unreviewed entries).

Sub-pathway: myo-inositol from D-glucose 6-phosphate
Step 1 of 2: inositol-3-phosphate synthase (EC 5.5.1.4). Genes: Isyna1 (MOHOCH_R14490, A0A7K7XA47)
  D-glucose 6-phosphate = 1D-myo-inositol 3-phosphate [RHEA:10716]

Not placed at a step:
Other members. Genes: Impa1 (MOHOCH_R06075, A0A7K7XBN2)

Pathway: myo-inositol biosynthesis (polyol metabolism) in Mohoua ochrocephala.
